EMBL GEMs Pseudoalteromonas spongiae UST010723 006: Pyruvate metabolism
Organism: Pseudoalteromonas spongiae UST010723 006
11 reactions and 10 genes.
The model file names no subsystems; reactions are grouped by the subsystem or pathway that their identifiers have in BiGG, VMH, KEGG or MetaCyc, so a group may be only a fragment of its pathway.

reaction | equation | compartment | EC | gene rule | PMID
ACKr: Acetate kinase | Acetate + ATP <-> Acetyl phosphate + ADP | cytosol | 2.7.2.15 | WP_010560290.1 | -
PTAr: Phosphotransacetylase | Acetyl-CoA + Phosphate <-> Acetyl phosphate + Coenzyme A | cytosol | 2.3.1.8 | WP_010560291.1 | -
ACS: Acetyl-CoA synthetase | Acetate + ATP + Coenzyme A -> Acetyl-CoA + AMP + Diphosphate | cytosol | 6.2.1.1 | WP_010560887.1 | -
ACALD: Acetaldehyde dehydrogenase (acetylating) | Acetaldehyde + Coenzyme A + Nicotinamide adenine dinucleotide <-> Acetyl-CoA + H+ + Nicotinamide adenine dinucleotide - reduced | cytosol | 1.2.1.10 | WP_040641804.1 | -
ALR3: Aldose reductase (acetol) | Acetol + H+ + Nicotinamide adenine dinucleotide phosphate - reduced -> (S)-Propane-1,2-diol + Nicotinamide adenine dinucleotide phosphate | cytosol | - | - | -
LacR: Lactate racemase | L-Lactate <-> D-Lactate | cytosol | 5.1.2.1 | - | -
LDH_D: D-lactate dehydrogenase | D-Lactate + Nicotinamide adenine dinucleotide <-> H+ + Nicotinamide adenine dinucleotide - reduced + Pyruvate | cytosol | 1.1.1.28 | WP_010559902.1 | -
NAabcO: Sodium transport out via ABC system | ATP [cytosol] + H2O [cytosol] + Sodium [cytosol] -> ADP [cytosol] + H+ [cytosol] + Phosphate [cytosol] + Sodium [extracellular space] | several | 3.6.3.15, 3.6.3.7 | WP_010560151.1 and WP_010560152.1 | -
OAADC: Oxaloacetate decarboxylase | H+ + Oxaloacetate -> CO2 + Pyruvate | cytosol | 4.1.1.3 | WP_010560260.1 | -
ALCD2ir: Alcohol dehydrogenase  reverse rxn  acetaldehyde   ethanol | Acetaldehyde + H+ + Nicotinamide adenine dinucleotide - reduced -> Ethanol + Nicotinamide adenine dinucleotide | cytosol | 1.1.1.71 | WP_010558750.1 | -
ALCD2x: Alcohol dehydrogenase (ethanol) | Ethanol + Nicotinamide adenine dinucleotide <-> Acetaldehyde + H+ + Nicotinamide adenine dinucleotide - reduced | cytosol | 1.1.1.71 | WP_010558647.1 or WP_010558750.1 or WP_040641804.1 | -